Organism: Mus musculus
Source: Rat Genome Database Pathway Ontology annotations
Evidence codes: ISO sequence orthology

Genes annotated directly: ISO from SMPDB (30):
Atp1b1, Grin3a, Grin2a, Scn1b, Atp1a2, Pomc, Kcnd2, Cacna2d2, Atp1b2, Oprm1, Grin1, Slc6a3, Kcnip2, Atp1b4, Atp1a3, Atp1a1, Atp1a4, Slc6a2, Cacnb1, Cacna1a, Scn10a, Atp1b3, Slc6a4, Htr1a, Drd1,
Fxyd2, Chrnb2, Chrna4, Adra1a, Pcsk2

Pathway: levacetylmethadol pharmacodynamics pathway
The pathway of levacetylmethadol-target interaction and of the biochemical or physiological responses to drug. The drug acts as a mu-receptor agonist. Genetic variations can cause differences in the response of the organism to the drug.
Identifier: PW:0002553
Parent terms: is a levacetylmethadol drug pathway
